Organism: Durio zibethinus
Source: MapMan bin assignment (PLAZA 5.0)

Genes assigned to this bin (4):
Duzib132G0858, Duzib132G0203, Duzib132G0545, Duzib052G1226

MapMan bin: Cytoskeleton organisation > actin and tubulin folding > Prefoldin co-chaperone complex > component PFD5
Identifier: 20.3.2.5
Parent bin: Cytoskeleton organisation > actin and tubulin folding > Prefoldin co-chaperone complex
